Phosphate and sulfur in Aliagarivorans marinus DSM 23064
Subsystem of EMBL GEMs Aliagarivorans marinus DSM 23064, a genome-scale metabolic model of Aliagarivorans marinus DSM 23064. It holds 3 reactions and 1 gene.
The model file names no subsystems; reactions are grouped by the subsystem or pathway that their identifiers have in BiGG, VMH, KEGG or MetaCyc, so a group may be only a fragment of its pathway.

1. FmnRD dependent monooxygenase  methanesulfonate
   Methanesulfonate + O2 + Flavin mononucleotide reduced → Formaldehyde + FMN + H+ + H2O + Sulfite  (cytosol)

2. Sulfite reductase  NADPH2, EC 1.8.1.2
   4 H+ + 3 NADPH + Sulfite → 3 H2O + Hydrogen sulfide + 3 NADP+  (cytosol)
   Genes: WP_026971764.1

3. FMN dependent monooxygenase  taurine
   O2 + Taurine + Flavin mononucleotide reduced → FMN + H+ + H2O + Sulfite + Aminoacetaldehyde  (cytosol)